Glutathione metabolism in Candidatus Phycosocius bacilliformis

Class: Sulfur metabolism. Proteins placed by automatic annotation (unreviewed entries).

Member: gamma-glutamyltransferase (EC 2.3.2.2); glutathione gamma-glutamate hydrolase (EC 3.4.19.13). Genes: ywrD (PbB2_00704, A0A2P2E7K6)
  an N-terminal (5-L-glutamyl)-[peptide] + an alpha-amino acid = 5-L-glutamyl amino acid + an N-terminal L-alpha-aminoacyl-[peptide] [RHEA:23904]
  an S-substituted glutathione + H2O = an S-substituted L-cysteinylglycine + L-glutamate [RHEA:59468]
  glutathione + H2O = L-cysteinylglycine + L-glutamate [RHEA:28807]
Member: glutathione gamma-glutamate hydrolase (EC 3.4.19.13); gamma-glutamyltransferase (EC 2.3.2.2). Genes: ggt_1 (PbB2_00597, A0A2P2E7C1)
  glutathione + H2O = L-cysteinylglycine + L-glutamate [RHEA:28807]
  an S-substituted glutathione + H2O = an S-substituted L-cysteinylglycine + L-glutamate [RHEA:59468]
  an N-terminal (5-L-glutamyl)-[peptide] + an alpha-amino acid = 5-L-glutamyl amino acid + an N-terminal L-alpha-aminoacyl-[peptide] [RHEA:23904]
Member: glutathione gamma-glutamate hydrolase (EC 3.4.19.13); gamma-glutamyltransferase (EC 2.3.2.2). Genes: ggt_2 (PbB2_01442, A0A2P2E9Q0)
  an S-substituted glutathione + H2O = an S-substituted L-cysteinylglycine + L-glutamate [RHEA:59468]
  glutathione + H2O = L-cysteinylglycine + L-glutamate [RHEA:28807]
  an N-terminal (5-L-glutamyl)-[peptide] + an alpha-amino acid = 5-L-glutamyl amino acid + an N-terminal L-alpha-aminoacyl-[peptide] [RHEA:23904]
